Ergosterol biosynthesis in Ascobolus immersus RN42

Class: Steroid metabolism. Proteins placed by automatic annotation (unreviewed entries).

Other members. Genes: BJ508DRAFT_367538 (A0A3N4HBW9)
